L-lysine biosynthesis via DAP pathway in Siansivirga zeaxanthinifaciens CC-SAMT-1

Class: Amino-acid biosynthesis. Proteins placed by automatic annotation (unreviewed entries).

Sub-pathway: (S)-tetrahydrodipicolinate from L-aspartate
Step 1 of 4: aspartate kinase (EC 2.7.2.4). Genes: AW14_04290 (A0A0C5W9I2), AW14_02570 (A0A0C5WBG8)
  L-aspartate + ATP = 4-phospho-L-aspartate + ADP [RHEA:23776]
Step 1 of 4: aspartate kinase (EC 2.7.2.4); homoserine dehydrogenase (EC 1.1.1.3). Genes: AW14_06075 (A0A0C5VW18)
  L-aspartate + ATP = 4-phospho-L-aspartate + ADP [RHEA:23776]
  L-homoserine + NAD(+) = L-aspartate 4-semialdehyde + NADH + H(+) [RHEA:15757]
  L-homoserine + NADP(+) = L-aspartate 4-semialdehyde + NADPH + H(+) [RHEA:15761]
Step 1 of 4: aspartate kinase (EC 2.7.2.4); homoserine dehydrogenase (EC 1.1.1.3). Genes: AW14_11635 (A0A0C5WG98)
  L-aspartate + ATP = 4-phospho-L-aspartate + ADP [RHEA:23776]
  L-homoserine + NADP(+) = L-aspartate 4-semialdehyde + NADPH + H(+) [RHEA:15761]
  L-homoserine + NAD(+) = L-aspartate 4-semialdehyde + NADH + H(+) [RHEA:15757]
Step 3 of 4: 4-hydroxy-tetrahydrodipicolinate synthase (EC 4.3.3.7). Genes: dapA (AW14_13850, A0A0C5WHC4)
  L-aspartate 4-semialdehyde + pyruvate = (2S,4S)-4-hydroxy-2,3,4,5-tetrahydrodipicolinate + H2O + H(+) [RHEA:34171]
Step 4 of 4: 4-hydroxy-tetrahydrodipicolinate reductase (EC 1.17.1.8). Genes: dapB (AW14_08755, A0A0C5WES1)
  (S)-2,3,4,5-tetrahydrodipicolinate + NADP(+) + H2O = (2S,4S)-4-hydroxy-2,3,4,5-tetrahydrodipicolinate + NADPH + H(+) [RHEA:35331]
  (S)-2,3,4,5-tetrahydrodipicolinate + NAD(+) + H2O = (2S,4S)-4-hydroxy-2,3,4,5-tetrahydrodipicolinate + NADH + H(+) [RHEA:35323]

Sub-pathway: DL-2,6-diaminopimelate from LL-2,6-diaminopimelate
Step 1 of 1: diaminopimelate epimerase (EC 5.1.1.7). Genes: dapF (AW14_13955, A0A0C5WHE2)
  (2S,6S)-2,6-diaminopimelate = meso-2,6-diaminopimelate [RHEA:15393]

Sub-pathway: L-lysine from DL-2,6-diaminopimelate
Step 1 of 1: diaminopimelate decarboxylase (EC 4.1.1.20). Genes: lysA (AW14_14305, A0A0C5WHI7)
  meso-2,6-diaminopimelate + H(+) = L-lysine + CO2 [RHEA:15101]
